Organism: Oryza sativa ssp. indica
Source: MapMan bin assignment (PLAZA 5.0)

Genes assigned to this bin (1):
- OsR498G0305595600.01

MapMan bin: Protein translocation > mitochondrion > inner mitochondrion membrane TIM translocation system > component Tim21
Identifier: 23.2.3.6
Parent bin: Protein translocation > mitochondrion > inner mitochondrion membrane TIM translocation system
